Organism: Dacryopinax primogenitus. Proteins placed by automatic annotation (unreviewed entries).

Other members. Genes: DACRYDRAFT_21564 (M5FZA8)

Pathway: glycerol degradation via glycerol kinase pathway (polyol metabolism) in Dacryopinax primogenitus.
